Glycogen biosynthesis in Cerasicoccus arenae

Class: Glycan biosynthesis. Proteins placed by automatic annotation (unreviewed entries).

Member: starch synthase (EC 2.4.1.21). Genes: glgA1 (GCM10007047_27920, A0A8J3DEA8), glgA (GCM10007047_33700, A0A8J3DKX4)
  [(1->4)-alpha-D-glucosyl](n) + ADP-alpha-D-glucose = [(1->4)-alpha-D-glucosyl](n+1) + ADP + H(+) [RHEA:18189]
Other members. Genes: glgB (GCM10007047_00350, A0A8J3D8H5)
